Pathway: Ubiquinone and other terpenoid-quinone biosynthesis - Sinorhizobium terangae
KEGG pathway steg00130
Organism: Sinorhizobium terangae (Prokaryotes > Bacteria > Alphaproteobacteria > Sinorhizobium)
Projected from a reference pathway through KEGG orthologs, so not all of it need apply to this organism.
Class: Metabolism > Metabolism of cofactors and vitamins

## Ubiquinone biosynthesis, prokaryotes, chorismate (+ polyprenyl-PP) => ubiquinol (module M00117, partly present)
Step 1: Chorismate <=> 4-Hydroxybenzoate. Reaction R01302. No gene is listed for this step.
Step 2: 4-Hydroxybenzoate + all-trans-Polyprenyl diphosphate => 4-Hydroxy-3-polyprenylbenzoate. all-trans-Polyprenyl diphosphate + 4-Hydroxybenzoate <=> 4-Hydroxy-3-polyprenylbenzoate + Diphosphate (R05000, EC 2.5.1.39). Catalysed by 4-hydroxybenzoate polyprenyltransferase: ubiA (QA637_02395).
Step 3: 4-Hydroxy-3-polyprenylbenzoate => 2-Polyprenylphenol. 2-Polyprenylphenol + CO2 <=> 4-Hydroxy-3-polyprenylbenzoate (R04985, EC 4.1.1.98). Catalysed by 4-hydroxy-3-polyprenylbenzoate decarboxylase: QA637_20045; flavin prenyltransferase: QA637_20050.
Step 4: 2-Polyprenylphenol => 2-Polyprenyl-6-hydroxyphenol. Reaction R08768. No gene is listed for this step.
Step 5: 2-Polyprenyl-6-hydroxyphenol => 2-Polyprenyl-6-methoxyphenol. 2-Polyprenyl-6-hydroxyphenol + S-Adenosyl-L-methionine <=> 2-Polyprenyl-6-methoxyphenol + S-Adenosyl-L-homocysteine (R08769, EC 2.1.1.222). Catalysed by 2-polyprenyl-6-hydroxyphenyl methylase / 3-demethylubiquinone-9 3-methyltransferase: ubiG (QA637_13275).
Step 6: 2-Polyprenyl-6-methoxyphenol => 2-Methoxy-6-all-trans-polyprenyl-1,4-benzoquinol. 2-Polyprenyl-6-methoxyphenol + Oxygen <=> 2-Methoxy-6-all-trans-polyprenyl-1,4-benzoquinol + H2O (R12658, EC 1.14.13.-). Catalysed by 2-octaprenyl-6-methoxyphenol hydroxylase: QA637_06190, QA637_15960.
Step 7: 2-Methoxy-6-all-trans-polyprenyl-1,4-benzoquinol => 5-Methoxy-2-methyl-3-(all-trans-polyprenyl)benzene-1,4-diol. S-Adenosyl-L-methionine + 2-Methoxy-6-all-trans-polyprenyl-1,4-benzoquinol <=> S-Adenosyl-L-homocysteine + 5-Methoxy-2-methyl-3-(all-trans-polyprenyl)benzene-1,4-diol (R09737, EC 2.1.1.201). Catalysed by demethylmenaquinone methyltransferase / 2-methoxy-6-polyprenyl-1,4-benzoquinol methylase: ubiE (QA637_18685).
Step 8: 5-Methoxy-2-methyl-3-(all-trans-polyprenyl)benzene-1,4-diol => 3-Demethylubiquinol. Reaction R12067. No gene is listed for this step.
Step 9: 3-Demethylubiquinol => Ubiquinol. S-Adenosyl-L-methionine + 3-Demethylubiquinol <=> S-Adenosyl-L-homocysteine + Ubiquinol (R12657, EC 2.1.1.64). Catalysed by 2-polyprenyl-6-hydroxyphenyl methylase / 3-demethylubiquinone-9 3-methyltransferase: ubiG.

## Further reactions
* Demethylmenaquinol => Menaquinol. Demethylmenaquinol + S-Adenosyl-L-methionine <=> Menaquinol + S-Adenosyl-L-homocysteine (R09736, EC 2.1.1.163). Catalysed by demethylmenaquinone methyltransferase / 2-methoxy-6-polyprenyl-1,4-benzoquinol methylase: ubiE.
* Phylloquinone => Phylloquinol. Phylloquinone + NADH + H+ <=> Phylloquinol + NAD+ (R03816, EC 1.6.5.2). Catalysed by NAD(P)H dehydrogenase (quinone): QA637_26930; NAD(P)H dehydrogenase (quinone): wrbA (QA637_06350); NAD(P)H dehydrogenase (quinone): QA637_10395.
* Menaquinone => Menaquinol. Menaquinone + H+ + NADH <=> Menaquinol + NAD+ (R02964, EC 1.6.5.2). Catalysed by NAD(P)H dehydrogenase (quinone): QA637_26930; NAD(P)H dehydrogenase (quinone): wrbA; NAD(P)H dehydrogenase (quinone): QA637_10395.
* 3-(4-Hydroxyphenyl)pyruvate => Homogentisate. 3-(4-Hydroxyphenyl)pyruvate + Oxygen <=> Homogentisate + CO2 (R02521, EC 1.13.11.27). Catalysed by 4-hydroxyphenylpyruvate dioxygenase: hppD (QA637_14910).
* 2-Polyprenyl-6-methoxyphenol + Oxygen <=> 2-Polyprenyl-6-methoxy-1,4-benzoquinone + H2O (R08773, EC 1.14.13.-). Catalysed by 2-octaprenyl-6-methoxyphenol hydroxylase: QA637_06190, QA637_15960.
* 2-Polyprenyl-6-methoxy-1,4-benzoquinone + S-Adenosyl-L-methionine <=> 2-Polyprenyl-3-methyl-6-methoxy-1,4-benzoquinone + S-Adenosyl-L-homocysteine (R08774). Catalysed by demethylmenaquinone methyltransferase / 2-methoxy-6-polyprenyl-1,4-benzoquinol methylase: ubiE.
